Glycerol degradation via glycerol kinase pathway in Paramesorhizobium deserti

Class: Polyol metabolism. Proteins placed by automatic annotation (unreviewed entries).

Sub-pathway: sn-glycerol 3-phosphate from glycerol
Step 1 of 1: glycerol kinase (EC 2.7.1.30). Genes: glpK (ATN84_04040, A0A135I0F3)
  glycerol + ATP = sn-glycerol 3-phosphate + ADP + H(+) [RHEA:21644]
